MapMan bin: Protein homeostasis > ubiquitin-proteasome system > ubiquitin-fold protein conjugation > Cullin-based ubiquitylation complexes > CUL3-BTB E3 ubiquitin ligase complexes > scaffold component CUL3
Species: Gossypium hirsutum
Database: MapMan bin assignment (PLAZA 5.0)
Identifier: 19.2.2.8.2.1
Parent bin: Protein homeostasis > ubiquitin-proteasome system > ubiquitin-fold protein conjugation > Cullin-based ubiquitylation complexes > CUL3-BTB E3 ubiquitin ligase complexes

Genes assigned to this bin (6):
- Gohir.A04G147900
- Gohir.A05G183400
- Gohir.A09G018200
- Gohir.D04G192200
- Gohir.D05G304600
- Gohir.D09G017500
